Organism: Brachypodium distachyon
Source: MapMan bin assignment (PLAZA 5.0)

SPC endoplasmic signal peptidase complex (7):
- LOC100844570 (signal peptidase complex catalytic subunit SEC11A)
- LOC100829703 (signal peptidase complex catalytic subunit SEC11A)
- LOC100823018 (probable signal peptidase complex subunit 2)
- LOC100835585 (signal peptidase complex subunit 3B)
- LOC100840522 (probable signal peptidase complex subunit 3)
- LOC100844194 (probable signal peptidase complex subunit 1)
- LOC100821687 (signal peptidase complex catalytic subunit SEC11A)

Site-1 protease (1):
LOC100822086

Site-2 protease (1):
LOC100841320

Signal peptidase (7):
LOC100826568, LOC100828917, LOC100834003, LOC100834060, LOC100836078, LOC100836850, LOC100844679

Gamma secretase complex (5):
- LOC100821291 (probable gamma-secretase subunit PEN-2)
- LOC100831865 (nicastrin)
- LOC100835500 (presenilin-like protein At2g29900)
- LOC100838492 (gamma-secretase subunit APH1-like)
- LOC100838582 (presenilin-like protein At2g29900)

MapMan bin: Protein modification > targeting peptide maturation > endomembrane system
Identifier: 18.11.1
Parent bin: Protein modification > targeting peptide maturation
Child terms with annotated genes: Protein modification > targeting peptide maturation > endomembrane system > SPC endoplasmic signal peptidase complex (7); Protein modification > targeting peptide maturation > endomembrane system > site-1 protease (S1P) (1); Protein modification > targeting peptide maturation > endomembrane system > site-2 protease (S2P) (1); Protein modification > targeting peptide maturation > endomembrane system > signal peptidase (SPP) (7); Protein modification > targeting peptide maturation > endomembrane system > gamma secretase complex (5)
